L-isoleucine biosynthesis in Pseudoalteromonas amylolytica

Class: Amino-acid biosynthesis. Proteins placed by automatic annotation (unreviewed entries).

Sub-pathway: 2-oxobutanoate from L-threonine
Step 1 of 1: threonine ammonia-lyase (EC 4.3.1.19). Genes: ilvA (BET10_17090, A0A1S1MTM1)
  L-threonine = 2-oxobutanoate + NH4(+) [RHEA:22108]

Sub-pathway: L-isoleucine from 2-oxobutanoate
Step 1 of 4: acetolactate synthase (EC 2.2.1.6). Genes: BET10_17110 (A0A1S1MT19), BET10_02790 (A0A1S1MYX8), BET10_02795 (A0A1S1N0L9)
  2 pyruvate + H(+) = (2S)-2-acetolactate + CO2 [RHEA:25249]
Step 2 of 4: ketol-acid reductoisomerase (NADP(+)) (EC 1.1.1.86); ketol-acid reductoisomerase [NAD(P)(+)] (EC 1.1.1.383). Genes: ilvC (BET10_09725, A0A1S1MW54)
  (2R)-2,3-dihydroxy-3-methylbutanoate + NADP(+) = (2S)-2-acetolactate + NADPH + H(+) [RHEA:22068]
  (2R,3R)-2,3-dihydroxy-3-methylpentanoate + NADP(+) = (S)-2-ethyl-2-hydroxy-3-oxobutanoate + NADPH + H(+) [RHEA:13493]
Step 3 of 4: dihydroxy-acid dehydratase (EC 4.2.1.9). Genes: ilvD (BET10_17095, A0A1S1MNU5)
  (2R)-2,3-dihydroxy-3-methylbutanoate = 3-methyl-2-oxobutanoate + H2O [RHEA:24809]
  (2R,3R)-2,3-dihydroxy-3-methylpentanoate = (S)-3-methyl-2-oxopentanoate + H2O [RHEA:27694]
Step 4 of 4: branched-chain-amino-acid transaminase (EC 2.6.1.42). Genes: ilvE (BET10_05605, A0A1S1N1C3)
  L-leucine + 2-oxoglutarate = 4-methyl-2-oxopentanoate + L-glutamate [RHEA:18321]
  L-valine + 2-oxoglutarate = 3-methyl-2-oxobutanoate + L-glutamate [RHEA:24813]
  L-isoleucine + 2-oxoglutarate = (S)-3-methyl-2-oxopentanoate + L-glutamate [RHEA:24801]
Step 4 of 4: branched-chain-amino-acid transaminase (EC 2.6.1.42). Genes: ilvE (BET10_17100, A0A1S1MSJ9)
  L-valine + 2-oxoglutarate = 3-methyl-2-oxobutanoate + L-glutamate [RHEA:24813]
  L-leucine + 2-oxoglutarate = 4-methyl-2-oxopentanoate + L-glutamate [RHEA:18321]
  L-isoleucine + 2-oxoglutarate = (S)-3-methyl-2-oxopentanoate + L-glutamate [RHEA:24801]
